CTP biosynthesis via salvage pathway in Limosilactobacillus mucosae LM1

Class: Pyrimidine metabolism. Proteins placed by automatic annotation (unreviewed entries).

Sub-pathway: CTP from cytidine
Step 1 of 3: uridine/cytidine kinase (EC 2.7.1.48). Genes: udk (LBLM1_03165, A0A0D4CJ41)
  cytidine + ATP = CMP + ADP + H(+) [RHEA:24674]
  uridine + ATP = UMP + ADP + H(+) [RHEA:16825]
